Pathway: ABC transporters - Cavia porcellus (domestic guinea pig)
KEGG pathway cpoc02010
Organism: Cavia porcellus (domestic guinea pig) (Eukaryotes > Animals > Mammals > Rodents)
Genes are placed on KEGG's reference pathway by orthology. The organism may not use every step.
Class: Environmental Information Processing > Membrane transport

The ATP-binding cassette (ABC) transporters form one of the largest known protein families, and are widespread in bacteria, archaea, and eukaryotes. They couple ATP hydrolysis to active transport of a wide variety of substrates such as ions, sugars, lipids, sterols, peptides, proteins, and drugs. The structure of a prokaryotic ABC transporter usually consists of three components; typically two integral membrane proteins each having six transmembrane segments, two peripheral proteins that bind and hydrolyze ATP, and a periplasmic (or lipoprotein) substrate-binding protein. Many of the genes for the three components form operons as in fact observed in many bacterial and archaeal genomes. On the other hand, in a typical eukaryotic ABC transporter, the membrane spanning protein and the ATP-binding protein are fused, forming a multi-domain protein with the membrane-spanning domain (MSD) and the nucleotide-binding domain (NBD).

Genes
Cftr (100719898): cystic fibrosis transmembrane conductance regulator [K05031; EC 5.6.1.6]
Abcc8 (100722700): ATP-binding cassette sub-family C member 8 isoform X1 [K05032]
Abcc9 (100720522): ATP-binding cassette sub-family C member 9 [K05033]
Abca1 (100720792): ATP-binding cassette sub-family A member 1 [K05641]
Abca2 (100731855): ATP-binding cassette sub-family A member 2 isoform X1 [K05642]
100713787: ATP-binding cassette sub-family A member 3-like [K05643]
Abca3 (100734020): ATP-binding cassette sub-family A member 3 [K05643]
Abca4 (100725431): retinal-specific ATP-binding cassette transporter [K05644]
Abca7 (100726877): ATP-binding cassette sub-family A member 7 isoform X1 [K05645]
Abca12 (100732127): ATP-binding cassette sub-family A member 12 isoform X1 [K05646]
Abca13 (100735154): LOW QUALITY PROTEIN: ATP-binding cassette sub-family A member 13 [K05647]
Abca5 (100731147): ATP-binding cassette sub-family A member 5 [K05648]
Abca6 (100715575): ATP-binding cassette sub-family A member 6 [K05649]
Abca9 (100729515): ATP-binding cassette sub-family A member 9 isoform X1 [K05651]
Tap1 (100716745): antigen peptide transporter 1 isoform X1 [K05653; EC 7.4.2.14]
Tap2 (100717574): antigen peptide transporter 2 [K05654; EC 7.4.2.14]
Abcb8 (100730355): ATP-binding cassette sub-family B member 8, mitochondrial isoform X1 [K05655]
Abcb9 (100722499): ATP-binding cassette sub-family B member 9 isoform X1 [K05656]
Abcb10 (100723284): ATP-binding cassette sub-family B member 10, mitochondrial [K05657]
100732684: multidrug resistance protein 1-like [K05658; EC 7.6.2.2]
Abcb1 (100733532): multidrug resistance protein 1 [K05658; EC 7.6.2.2]
Abcb5 (100734814): LOW QUALITY PROTEIN: ATP-binding cassette sub-family B member 5 [K05660]
Abcb6 (100722513): ATP-binding cassette sub-family B member 6, mitochondrial isoform X1 [K05661]
Abcb7 (100724759): ATP-binding cassette sub-family B member 7, mitochondrial [K05662]
Abcb11 (100337637): bile salt export pump [K05664]
Abcc1 (100734674): multidrug resistance-associated protein 1 [K05665; EC 7.6.2.3]
Abcc2 (100718828): canalicular multispecific organic anion transporter 1 [K05666]
Abcc3 (100713825): canalicular multispecific organic anion transporter 2 isoform X1 [K05667]
Abcc5 (100723026): multidrug resistance-associated protein 5 isoform X1 [K05668]
Abcc6 (100734395): multidrug resistance-associated protein 6 [K05669]
Abcc12 (100717367): LOW QUALITY PROTEIN: multidrug resistance-associated protein 9 [K05672]
Abcc4 (100727718): multidrug resistance-associated protein 4 [K05673]
Abcc10 (100714316): LOW QUALITY PROTEIN: multidrug resistance-associated protein 7 [K05674]
Abcd1 (100713152): LOW QUALITY PROTEIN: ATP-binding cassette sub-family D member 1 [K05675; EC 7.6.2.4]
Abcd2 (100715583): LOW QUALITY PROTEIN: ATP-binding cassette sub-family D member 2 [K05676; EC 7.6.2.4]
Abcd3 (100725969): ATP-binding cassette sub-family D member 3 [K05677; EC 7.6.2.4]
Abcd4 (100722270): ATP-binding cassette sub-family D member 4 isoform X1 [K05678; EC 7.6.2.8]
Abcg1 (100721963): ATP-binding cassette sub-family G member 1 isoform X2 [K05679]
Abcg4 (100719520): ATP-binding cassette sub-family G member 4 [K05680]
100715503: ATP-binding cassette sub-family G member 2-like [K05681]
100715785: LOW QUALITY PROTEIN: ATP-binding cassette sub-family G member 2-like [K05681]
100716022: LOW QUALITY PROTEIN: ATP-binding cassette sub-family G member 2-like [K05681]
100716350: ATP-binding cassette sub-family G member 2-like isoform X1 [K05681]
100716581: ATP-binding cassette sub-family G member 2-like isoform X1 [K05681]
100716628: ATP-binding cassette sub-family G member 2-like isoform X1 [K05681]
100717137: ATP-binding cassette sub-family G member 2-like [K05681]
100717413: ATP-binding cassette sub-family G member 2-like [K05681]
100717692: ATP-binding cassette sub-family G member 2-like [K05681]
100719364: ATP-binding cassette sub-family G member 2-like [K05681]
100723442: ATP-binding cassette sub-family G member 2 isoform X2 [K05681]
Abcg5 (100725312): ATP-binding cassette sub-family G member 5 [K05683]
Abcg8 (100725586): ATP-binding cassette sub-family G member 8 [K05684]
Defb1 (100720397): beta-defensin 1 [K23125]
106025657: beta-defensin 11-like [K23125]
